Amino acid metabolism > degradation > aromatic amino acid > aromatic amino acid decarboxylase
Acer truncatum, MapMan bin assignment (PLAZA 5.0)

Identifier: 4.2.8.3
Parent bin: Amino acid metabolism > degradation > aromatic amino acid

Genes assigned to this bin (3):
- Atru.chr5.1961
- Atru.chr10.1045
- Atru.chr8.1556
